steviol glucoside biosynthesis (rebaudioside A biosynthesis)

Organism: Vitis vinifera
Source: GrapeCyc enzyme list, placed on PMN pathways by enzyme name (computationally predicted pathway/genome database)

Reactions in order:
1. steviol + UDP-α-D-glucose => 19-O-β-glucopyranosyl-steviol + UDP + H+ (EC 2.4.1; RXN-13520)
   enzyme: steviol 19-O-UDP glucosyltransferase, encoded by Vitvi05g04561, Vitvi17g04201
2. steviol + UDP-α-D-glucose => steviolmonoside + UDP + H+ (EC 2.4.1; RXN-13511)
   no enzyme is linked to this step in the database
3. steviolmonoside + UDP-α-D-glucose => steviolbioside + UDP + H+ (EC 2.4.1; RXN-13513)
   no enzyme is linked to this step in the database
4. steviolbioside + UDP-α-D-glucose => rebaudioside B + UDP + H+ (EC 2.4.1; RXN-13516)
   enzyme: steviolbioside 3'-O-UDP glucosyltransferase, encoded by Vitvi13g00397
5. rebaudioside B + UDP-α-D-glucose => rebaudioside A + UDP + H+ (EC 2.4.1; RXN-13518)
   enzyme: bebaudioside B 19-O-UDP glucosyltransferase, encoded by Vitvi05g04561, Vitvi17g04201
6. steviolmonoside + UDP-α-D-glucose => rubusoside + UDP + H+ (EC 2.4.1; RXN-13512)
   enzyme: steviolmonoside 19-O-UDP glucosyltransferase, encoded by Vitvi05g04561, Vitvi17g04201
   follows step 2
7. 19-O-β-glucopyranosyl-steviol + UDP-α-D-glucose => rubusoside + UDP + H+ (EC 2.4.1; RXN-13521)
   no enzyme is linked to this step in the database
   follows step 1
8. rubusoside + UDP-α-D-glucose => stevioside + UDP + H+ (EC 2.4.1; RXN-13515)
   no enzyme is linked to this step in the database
   follows step 6
9. steviolbioside + UDP-α-D-glucose => stevioside + UDP + H+ (EC 2.4.1; RXN-13514)
   enzyme: steviolbioside 19-O-UDP glucosyltransferase, encoded by Vitvi05g04561, Vitvi17g04201
   follows step 3
10. stevioside + UDP-α-D-glucose => rebaudioside A + UDP + H+ (EC 2.4.1; RXN-13517)
   enzyme: stevioside 3'-O-UDP glucosyltransferase, encoded by Vitvi13g00397
   follows step 8

Genes (3): Vitvi05g04561, Vitvi17g04201, Vitvi13g00397

Identifier: PWY-7071
Pathway class: Diterpenoid Biosynthesis
Evidence in the reference record: computational

Summary (from the reference record of this pathway):
Steviol glucosides are the sweet principles found in Stevia rebaundiana and are worldwide increasingly used as natural, low-calorie sweeteners that substitute for sucrose to counteract growing incidence of obesity and diabetes. Stevioside has been reported to be 300 times sweeter than sucrose [PMID 18556105]. The main steviol glucosides stevioside and rebaudioside A are also thermostable making them suitable for use in cooked foods. Because of the extensive use of steviol glucosides in human health and food these compounds have been thoroughly investigated and found to be neither genotoxic [PMID 19427890] [PMID 18556105] nor carcinogen or toxic in reproduction processes and have been approved for diabetes patients [PMID 22492420] [PMID 18555575] [PMID 14561506]. Steviol glucosides have also been reported to be effective in various in vitro anticancer tests acting as chemopreventive agents for chemical carcinogenesis [PMID 19131254] and offer therapeutic benefits through anti-inflammatory and immunomodulatory actions [PMID 19000919]. The steviol glucosides have been found to be efficient scavengers of reactive oxygen species (ROS) indicating their involvement in the antioxidant defense strategy of plants to thwart oxidative stress [PMID 21043580]. All the glucosidic derivatives of steviol (see steviol biosynthesis) shown in the steviol glucoside biosynthesis (rebaudioside A biosynthesis) have been detected in varying amounts in Stevia rebaundiana [PMID 21417451] [PMID 20102764]. Three out of four UDP glucosyltransferases involved in the steviol glucoside biosynthesis have been isolated from EST collections and shown to regio-selectively glucosylate multiple steps in the pathway [PMID 15610349] [PMID 16667943] [PMID 7646064]. The recombinant UTG85C2 glucosylated the C-13 hydroxyl group catalyzing the conversion of steviol to steviolmonoside [PMID 15610349] and was also capable to act in tandem with an endogenous Arabidopsis enzyme to glucosylate 19-O-β-glucopyranosyl-steviol forming rubusoside [PMID 16786291]. UTG74G1 acted on the C-19-hydroxyl of the C-4 carboxyl group catalyzing the formation of the corresponding glucosyl esters. UTG74G1 exhibited multiple glucosylation activities towards steviol forming 19-O-β-glucopyranosyl-steviol, steviolmonoside resulting in rubusoside synthesis and the glucosylation of steviolbioside producing stevioside [PMID 15610349]. The last characterized UTG, i.e. UTG76G1 was shown to transfer glucose to the C-2' and C-3' of the 13-O-glucose and catalyzed the glucosylation of steviolbioside forming rebaudioside B, and stevioside resulting in the production of rebaudioside A. The remaining fourth, and so far unidentified UGT is thought to be involved in the glucosylation of steviolmonoside producing steviolbioside and rubusoside glucosylation which would form stevioside [PMID 15610349]. The main route from steviol towards rebaudioside A based on the existing biochemical data has been proposed to be steviol to steviolmonoside, steviolbioside, stevioside and finally rebaudioside A. Steviobioside seems to be an common intermediate of two routes leading to rebaudioside A, one via stevioside and the other having rebaudioside B as intermediate [PMID 15610349]. Based on the correlation of transcripts and steviol glucoside accumulation the entry reaction catalyzed by UTG85C2 has been proposed to be the rate-limiting step of the pathway [PMID 21477883].
